Polypeptide chain elongation in Marinomonas communis

Class: Protein biosynthesis. Proteins placed by automatic annotation (unreviewed entries).

Other members. Genes: efp (C8D85_2713, A0A4R6X7E9)
